A KEGG organism pathway
Organism: Klebsiella huaxiensis (Prokaryotes > Bacteria > Enterobacteria > Klebsiella)
Genes are placed on KEGG's reference pathway by orthology. The organism may not use every step.

[Reactions]
UDP-N-acetyl-alpha-D-glucosamine => UDP-N-acetyl-3-(1-carboxyvinyl)-D-glucosamine. Phosphoenolpyruvate + UDP-N-acetyl-alpha-D-glucosamine <=> UDP-N-acetyl-3-(1-carboxyvinyl)-D-glucosamine + Orthophosphate (R00660, EC 2.5.1.7). Catalysed by UDP-N-acetylglucosamine 1-carboxyvinyltransferase: murA (DA718_03145).
UDP-N-acetyl-3-(1-carboxyvinyl)-D-glucosamine => UDP-N-acetylmuramate. UDP-N-acetylmuramate + NAD+ <=> UDP-N-acetyl-3-(1-carboxyvinyl)-D-glucosamine + NADH + H+ (R03191, EC 1.3.1.98). Catalysed by UDP-N-acetylmuramate dehydrogenase: DA718_27945.
UDP-N-acetylmuramate => UDP-N-acetylmuramoyl-L-alanine. ATP + UDP-N-acetylmuramate + L-Alanine <=> ADP + Orthophosphate + UDP-N-acetylmuramoyl-L-alanine (R03193, EC 6.3.2.8). Catalysed by UDP-N-acetylmuramate--alanine ligase: DA718_23775.
UDP-N-acetylmuramoyl-L-alanine => UDP-N-acetylmuramoyl-L-alanyl-D-glutamate. ATP + UDP-N-acetylmuramoyl-L-alanine + D-Glutamate <=> ADP + Orthophosphate + UDP-N-acetylmuramoyl-L-alanyl-D-glutamate (R02783, EC 6.3.2.9). Catalysed by UDP-N-acetylmuramoylalanine--D-glutamate ligase: DA718_23790.
UDP-N-acetylmuramoyl-L-alanyl-gamma-D-glutamyl-L-lysine + D-Alanyl-D-alanine => UDPMurNAc(oyl-L-Ala-D-gamma-Glu-L-Lys-D-Ala-D-Ala). ATP + UDP-N-acetylmuramoyl-L-alanyl-gamma-D-glutamyl-L-lysine + D-Alanyl-D-alanine <=> ADP + Orthophosphate + UDPMurNAc(oyl-L-Ala-D-gamma-Glu-L-Lys-D-Ala-D-Ala) (R04573, EC 6.3.2.10). Catalysed by UDP-N-acetylmuramoyl-tripeptide--D-alanyl-D-alanine ligase: murF (DA718_23800).
UDPMurNAc(oyl-L-Ala-D-gamma-Glu-L-Lys-D-Ala-D-Ala) + di-trans,poly-cis-Undecaprenyl phosphate => MurAc(oyl-L-Ala-D-gamma-Glu-L-Lys-D-Ala-D-Ala)-diphospho-undecaprenol. UDPMurNAc(oyl-L-Ala-D-gamma-Glu-L-Lys-D-Ala-D-Ala) + di-trans,poly-cis-Undecaprenyl phosphate <=> UMP + MurAc(oyl-L-Ala-D-gamma-Glu-L-Lys-D-Ala-D-Ala)-diphospho-undecaprenol (R05629, EC 2.7.8.13). Catalysed by phospho-N-acetylmuramoyl-pentapeptide-transferase: DA718_23795.
MurAc(oyl-L-Ala-D-gamma-Glu-L-Lys-D-Ala-D-Ala)-diphospho-undecaprenol => Undecaprenyl-diphospho-N-acetylmuramoyl-(N-acetylglucosamine)-L-alanyl-gamma-D-glutamyl-L-lysyl-D-alanyl-D-alanine. MurAc(oyl-L-Ala-D-gamma-Glu-L-Lys-D-Ala-D-Ala)-diphospho-undecaprenol + UDP-N-acetyl-alpha-D-glucosamine <=> Undecaprenyl-diphospho-N-acetylmuramoyl-(N-acetylglucosamine)-L-alanyl-gamma-D-glutamyl-L-lysyl-D-alanyl-D-alanine + UDP (R05662, EC 2.4.1.227). Catalysed by UDP-N-acetylglucosamine--N-acetylmuramyl-(pentapeptide) pyrophosphoryl-undecaprenol N-acetylglucosamine transferase: murG (DA718_23780).
UDP-N-acetylmuramoyl-L-alanyl-D-glutamate => UDP-N-acetylmuramoyl-L-alanyl-gamma-D-glutamyl-meso-2,6-diaminopimelate. ATP + UDP-N-acetylmuramoyl-L-alanyl-D-glutamate + meso-2,6-Diaminoheptanedioate <=> ADP + Orthophosphate + UDP-N-acetylmuramoyl-L-alanyl-gamma-D-glutamyl-meso-2,6-diaminopimelate (R02788, EC 6.3.2.13). Catalysed by UDP-N-acetylmuramoyl-L-alanyl-D-glutamate--2,6-diaminopimelate ligase: DA718_23805.
UDP-N-acetylmuramoyl-L-alanyl-gamma-D-glutamyl-meso-2,6-diaminopimelate + D-Alanyl-D-alanine => UDP-N-acetylmuramoyl-L-alanyl-D-glutamyl-6-carboxy-L-lysyl-D-alanyl-D-alanine. ATP + UDP-N-acetylmuramoyl-L-alanyl-gamma-D-glutamyl-meso-2,6-diaminopimelate + D-Alanyl-D-alanine <=> ADP + Orthophosphate + UDP-N-acetylmuramoyl-L-alanyl-D-glutamyl-6-carboxy-L-lysyl-D-alanyl-D-alanine (R04617, EC 6.3.2.10). Catalysed by UDP-N-acetylmuramoyl-tripeptide--D-alanyl-D-alanine ligase: murF.
UDP-N-acetylmuramoyl-L-alanyl-D-glutamyl-6-carboxy-L-lysyl-D-alanyl-D-alanine + di-trans,poly-cis-Undecaprenyl phosphate => Undecaprenyl-diphospho-N-acetylmuramoyl-L-alanyl-D-glutamyl-meso-2,6-diaminopimeloyl-D-alanyl-D-alanine. UDP-N-acetylmuramoyl-L-alanyl-D-glutamyl-6-carboxy-L-lysyl-D-alanyl-D-alanine + di-trans,poly-cis-Undecaprenyl phosphate <=> UMP + Undecaprenyl-diphospho-N-acetylmuramoyl-L-alanyl-D-glutamyl-meso-2,6-diaminopimeloyl-D-alanyl-D-alanine (R05630, EC 2.7.8.13). Catalysed by phospho-N-acetylmuramoyl-pentapeptide-transferase: DA718_23795.
Undecaprenyl-diphospho-N-acetylmuramoyl-L-alanyl-D-glutamyl-meso-2,6-diaminopimeloyl-D-alanyl-D-alanine => Undecaprenyl-diphospho-N-acetylmuramoyl-(N-acetylglucosamine)-L-alanyl-D-glutamyl-meso-2,6-diaminopimeloyl-D-alanyl-D-alanine. Undecaprenyl-diphospho-N-acetylmuramoyl-L-alanyl-D-glutamyl-meso-2,6-diaminopimeloyl-D-alanyl-D-alanine + UDP-N-acetyl-alpha-D-glucosamine <=> Undecaprenyl-diphospho-N-acetylmuramoyl-(N-acetylglucosamine)-L-alanyl-D-glutamyl-meso-2,6-diaminopimeloyl-D-alanyl-D-alanine + UDP (R05032, EC 2.4.1.227). Catalysed by UDP-N-acetylglucosamine--N-acetylmuramyl-(pentapeptide) pyrophosphoryl-undecaprenol N-acetylglucosamine transferase: murG.
UDP-N-acetyl-3-(1-carboxyvinyl)-D-glucosamine => UDP-N-acetylmuramate. UDP-N-acetylmuramate + NADP+ <=> UDP-N-acetyl-3-(1-carboxyvinyl)-D-glucosamine + NADPH + H+ (R03192, EC 1.3.1.98). Catalysed by UDP-N-acetylmuramate dehydrogenase: DA718_27945.
D-Alanine <=> D-Alanyl-D-alanine. ATP + 2 D-Alanine <=> ADP + Orthophosphate + D-Alanyl-D-alanine (R01150, EC 6.3.2.4). Catalysed by D-alanine-D-alanine ligase: DA718_22520, DA718_23770.
trans,trans-Farnesyl diphosphate => di-trans,poly-cis-Undecaprenyl diphosphate. trans,trans-Farnesyl diphosphate + 8 Isopentenyl diphosphate <=> di-trans,poly-cis-Undecaprenyl diphosphate + 8 Diphosphate (R06447, EC 2.5.1.31). Catalysed by undecaprenyl diphosphate synthase: DA718_23265.
di-trans,poly-cis-Undecaprenyl diphosphate => di-trans,poly-cis-Undecaprenyl phosphate. di-trans,poly-cis-Undecaprenyl diphosphate + H2O <=> di-trans,poly-cis-Undecaprenyl phosphate + Orthophosphate (R05627, EC 3.6.1.27). Catalysed by undecaprenyl-diphosphatase: DA718_03985; undecaprenyl-diphosphatase: DA718_06670, DA718_18935.

[Other genes on the map]
DA718_03055: monofunctional biosynthetic peptidoglycan transglycosylase [K03814; EC 2.4.99.28]
DA718_02215: carboxypeptidase/penicillin-binding protein 1A [K05366; EC 2.4.99.28, 3.4.16.4]
DA718_23385: bifunctional glycosyl transferase/transpeptidase [K05365; EC 2.4.99.28, 3.4.16.4]
DA718_07495: penicillin-binding protein 1C [K05367; EC 2.4.99.28]
ftsW (DA718_23785): cell division protein FtsW [K03588; EC 2.4.99.28]
rodA (DA718_20100): rod shape-determining protein RodA [K05837; EC 2.4.99.28]
mrdA (DA718_14235): penicillin-binding protein 2 [K05515; EC 3.4.16.4]
DA718_20095: penicillin-binding protein 2 [K05515; EC 3.4.16.4]
ftsI (DA718_11195): peptidoglycan glycosyltransferase FtsI [K03587; EC 3.4.16.4]
DA718_23810: peptidoglycan glycosyltransferase FtsI [K03587; EC 3.4.16.4]
dacD (DA718_09945): serine-type D-Ala-D-Ala carboxypeptidase DacD [K07258; EC 3.4.16.4]
dacC (DA718_18945): serine-type D-Ala-D-Ala carboxypeptidase [K07258; EC 3.4.16.4]
dacA (DA718_20110): serine-type D-Ala-D-Ala carboxypeptidase [K07258; EC 3.4.16.4]
DA718_03180: serine-type D-Ala-D-Ala carboxypeptidase [K07259; EC 3.4.16.4, 3.4.21.-]

[Compounds on the reference map, across all species]
UDP-N-acetyl-alpha-D-glucosamine; D-Alanine; trans,trans-Farnesyl diphosphate; UDP-N-acetylmuramoyl-L-alanyl-D-glutamate; D-Alanyl-D-alanine; UDP-N-acetylmuramate; UDP-N-acetylmuramoyl-L-alanine; di-trans,poly-cis-Undecaprenyl diphosphate; UDP-N-acetyl-3-(1-carboxyvinyl)-D-glucosamine; UDPMurNAc(oyl-L-Ala-D-gamma-Glu-L-Lys-D-Ala-D-Ala); MurAc(oyl-L-Ala-D-gamma-Glu-L-Lys-D-Ala-D-Ala)-diphospho-undecaprenol; UDP-N-acetylmuramoyl-L-alanyl-gamma-D-glutamyl-meso-2,6-diaminopimelate; UDP-N-acetylmuramoyl-L-alanyl-D-glutamyl-6-carboxy-L-lysyl-D-alanyl-D-alanine; UDP-N-acetylmuramoyl-L-alanyl-gamma-D-glutamyl-L-lysine; Undecaprenyl-diphospho-N-acetylmuramoyl-(N-acetylglucosamine)-L-alanyl-gamma-D-glutamyl-L-lysyl-D-alanyl-D-alanine; Undecaprenyl-diphospho-N-acetylmuramoyl-(N-acetylglucosamine)-L-alanyl-D-isoglutaminyl-L-lysyl-D-alanyl-D-alanine; Undecaprenyl-diphospho-N-acetylmuramoyl-(N-acetylglucosamine)-L-alanyl-D-isoglutaminyl-L-lysyl-(glycyl)5-D-alanyl-D-alanine; Crosslinked peptidoglycan; Undecaprenyl-diphospho-N-acetylmuramoyl-L-alanyl-D-glutamyl-meso-2,6-diaminopimeloyl-D-alanyl-D-alanine; Undecaprenyl-diphospho-N-acetylmuramoyl-(N-acetylglucosamine)-L-alanyl-D-glutamyl-meso-2,6-diaminopimeloyl-D-alanyl-D-alanine; Undecaprenyl-diphospho-N-acetylmuramoyl-(N-acetylglucosamine)-L-alanyl-D-isoglutaminyl-L-lysyl-(glycyl)-D-alanyl-D-alanine; Undecaprenyl-diphospho-N-acetylmuramoyl-(N-acetylglucosamine)-L-alanyl-D-isoglutaminyl-L-lysyl-(glycyl)3-D-alanyl-D-alanine; Undecaprenyl-diphospho-N-acetylmuramoyl-(N-acetylglucosamine)-L-alanyl-gamma-D-glutamyl-L-lysyl-(L-alanyl-L-alanyl)-D-alanyl-D-alanine; Undecaprenyl-diphospho-N-acetylmuramoyl-(N-acetylglucosamine)-L-alanyl-gamma-D-glutamyl-L-lysyl-(L-alanyl)-D-alanyl-D-alanine; di-trans,poly-cis-Undecaprenyl phosphate; di-trans,poly-cis-Undecaprenol; UDP-N-acetyl-alpha-D-muramoyl-L-alanyl-L-glutamate

Name of this pathway: Peptidoglycan biosynthesis - Klebsiella huaxiensis
KEGG pathway klw00550
Class: Metabolism > Glycan biosynthesis and metabolism

Peptidoglycan is a macromolecule made of long aminosugar strands cross-linked by short peptides. It forms the cell wall in bacteria surrounding the cytoplasmic membrane. The glycan strands are typically comprised of repeating N-acetylglucosamine (GlcNAc) and N-acetylmuramic acid (MurNAc) disaccharides. Each MurNAc is linked to a peptide of three to five amino acid residues. Disaccharide subunits are first assembled on the cytoplasmic side of the bacterial membrane on a polyisoprenoid anchor (lipid I and II). Polymerization of disaccharide subunits by transglycosylases and cross-linking of glycan strands by transpeptidases occur on the other side of the membrane. Bacterial cell wall biosynthesis inhibitors form a major class of antibiotics.

[Related pathways]
D-Amino acid metabolism; Amino sugar and nucleotide sugar metabolism; Terpenoid backbone biosynthesis
